Regulation of gene expression in beta cells

Organism: Xenopus tropicalis
Source: Reactome R-XTR-210745; GO: endocrine pancreas development (GO:0031018)

Inferred computationally, by protein orthology, from the curated human pathway; names of forms and residue numbers follow that pathway's proteins.

Evidence (PubMed): 12591178, 15298336

Parent pathway: Regulation of beta-cell development
Contains the pathways:
- AKT-mediated inactivation of FOXO1A

Genes (sub-pathways included) (1): foxo1